Malonyl-CoA biosynthesis in Paenibacillus donghaensis

Class: Lipid metabolism. Proteins placed by automatic annotation (unreviewed entries).

Sub-pathway: malonyl-CoA from acetyl-CoA
Step 1 of 1: biotin carboxylase (EC 6.3.4.14). Genes: accC (B9T62_21375, A0A2Z2KC19)
  N(6)-biotinyl-L-lysyl-[protein] + hydrogencarbonate + ATP = N(6)-carboxybiotinyl-L-lysyl-[protein] + ADP + phosphate + H(+) [RHEA:13501]
Step 1 of 1: acetyl-CoA carboxytransferase (EC 2.1.3.15). Genes: accD (B9T62_05495, A0A2Z2KBE8), accA (B9T62_05500, A0A2Z2KKB8)
  N(6)-carboxybiotinyl-L-lysyl-[protein] + acetyl-CoA = N(6)-biotinyl-L-lysyl-[protein] + malonyl-CoA [RHEA:54728]
